Pyridoxine 5'-phosphate biosynthesis in Crotalus adamanteus

Class: Cofactor biosynthesis. Proteins placed by automatic annotation (unreviewed entries).

Sub-pathway: pyridoxine 5'-phosphate from D-erythrose 4-phosphate
Step 3 of 5: phosphoserine transaminase (EC 2.6.1.52). Genes: A0A0F7Z639
  4-(phosphooxy)-L-threonine + 2-oxoglutarate = (R)-3-hydroxy-2-oxo-4-phosphooxybutanoate + L-glutamate [RHEA:16573]
  O-phospho-L-serine + 2-oxoglutarate = 3-phosphooxypyruvate + L-glutamate [RHEA:14329]
